Lycopene biosynthesis in Phoenix dactylifera

Class: Carotenoid biosynthesis. Proteins placed by automatic annotation (unreviewed entries).

Member: 15-cis-phytoene desaturase (EC 1.3.5.5). Genes: LOC103705191 (A0A8B9A8Y0)
  2 a plastoquinone + 15-cis-phytoene = 9,9',15-tri-cis-zeta-carotene + 2 a plastoquinol [RHEA:30287]
Member: 9,9'-di-cis-zeta-carotene desaturase (EC 1.3.5.6). Genes: LOC103723760 (A0A8B7D4G6)
  9,9'-di-cis-zeta-carotene + 2 a quinone = 7,7',9,9'-tetra-cis-lycopene + 2 a quinol [RHEA:30955]
Member: prolycopene isomerase (EC 5.2.1.13). Genes: LOC103707328 (A0A8B8J519)
  7,7',9,9'-tetra-cis-lycopene = all-trans-lycopene [RHEA:30971]
